One subsystem of EMBL GEMs Trueperella bernardiae LCDC 89 0504, a genome-scale metabolic model of Trueperella bernardiae LCDC 89 0504: 27 reactions.
The model file names no subsystems; reactions are grouped by the subsystem or pathway that their identifiers have in BiGG, VMH, KEGG or MetaCyc, so a group may be only a fragment of its pathway.

- L-alanine-D-glutamate-meso-2,6-diaminoheptanedioate-D-alanine [extracellular space] <-> L-alanine-D-glutamate-meso-2,6-diaminoheptanedioate-D-alanine [periplasm]. LalaDgluMdapDala (pentapeptide) transport via diffusion (extracellular to periplasm), no gene assigned.
- L-Alanine [extracellular space] <-> L-Alanine [periplasm]. L-alanine transport via diffusion (extracellular to periplasm), no gene assigned.
- N-Acetyl-D-glucosamine(anhydrous)N-Acetylmuramic acid [extracellular space] <-> N-Acetyl-D-glucosamine(anhydrous)N-Acetylmuramic acid [periplasm]. GlcNAc-anhMurNAc transport via diffusion (extracellular to periplasm), no gene assigned.
- Beta-Alanine [extracellular space] <-> Beta-Alanine [periplasm]. Beta-alanine transport via diffusion (extracellular to periplasm), no gene assigned.
- Cadmium [extracellular space] <-> Cadmium [periplasm]. Cadmium (Cd+2) transport via diffusion (extracellular to periplasm), no gene assigned.
- Choline [extracellular space] <-> Choline [periplasm]. Choline transport via diffusion (extracellular to periplasm), no gene assigned.
- Co2+ [extracellular space] <-> Co2+ [periplasm]. Cobalt (Co+2) transport via diffusion (extracellular to periplasm), no gene assigned.
- D-Lactate [extracellular space] <-> D-Lactate [periplasm]. D-lactate transport via diffusion (extracellular to periplasm), no gene assigned.
- Deoxyribose [extracellular space] <-> Deoxyribose [periplasm]. Deoxyribose transport via diffusion extracellular to periplasm, no gene assigned.
- D-Serine [extracellular space] <-> D-Serine [periplasm]. D-serine transport via diffusion (extracellular to periplasm), no gene assigned.
- Fumarate [extracellular space] <-> Fumarate [periplasm]. Fumarate transport via diffusion (extracellular to periplasm), no gene assigned.
- Sn-Glycero-3-phosphoethanolamine [extracellular space] <-> Sn-Glycero-3-phosphoethanolamine [periplasm]. Glycero-3-phosphoethanolamine transport via diffusion (extracellular to periplasm), no gene assigned.
- Glycerophosphoglycerol [extracellular space] <-> Glycerophosphoglycerol [periplasm]. Glycerophoglycerol transport via diffusion (extracellular to periplasm), no gene assigned.
- Glycine [extracellular space] <-> Glycine [periplasm]. Glycine transport via diffusion (extracellular to periplasm), no gene assigned.
- H2O [extracellular space] <-> H2O [periplasm]. H2O transport via diffusion (extracellular to periplasm), spontaneous (no gene).
- Hg2+ [extracellular space] <-> Hg2+ [periplasm]. Mercury (Hg+2) transport via diffusion (extracellular to periplasm), no gene assigned.
- L-Lactate [extracellular space] <-> L-Lactate [periplasm]. L-lactate transport via diffusion (extracellular to periplasm), no gene assigned.
- L-Lysine [extracellular space] <-> L-Lysine [periplasm]. L-lysine transport via diffusion (extracellular to periplasm), no gene assigned.
- Magnesium [extracellular space] <-> Magnesium [periplasm]. Magnesium (Mg+2) transport via diffusion (extracellular to periplasm), no gene assigned.
- Ammonium [extracellular space] <-> Ammonium [periplasm]. Ammonia transport via diffusion (extracellular to periplasm), spontaneous (no gene).
- L-Phenylalanine [extracellular space] <-> L-Phenylalanine [periplasm]. L-phenylalanine transport via diffusion (extracellular to periplasm), no gene assigned.
- D-Ribose [extracellular space] <-> D-Ribose [periplasm]. Ribose transport via diffusion (extracellular to periplasm), no gene assigned.
- D-tartrate [extracellular space] <-> D-tartrate [periplasm]. D-tartrate transport via diffusion (extracellular to periplasm), no gene assigned.
- L-Threonine [extracellular space] <-> L-Threonine [periplasm]. L-threonine transport via diffusion (extracellular to periplasm), no gene assigned.
- L-Tryptophan [extracellular space] <-> L-Tryptophan [periplasm]. L-tryptophan transport via diffusion (extracellular to periplasm), no gene assigned.
- UMP [extracellular space] <-> UMP [periplasm]. UMP transport via diffusion (extracellular to periplasm), no gene assigned.
- Uracil [extracellular space] <-> Uracil [periplasm]. Uracil transport via diffusion (extracellular to periplasm), no gene assigned.

Subsystem: Transport, Outer Membrane Porin